Organism: Pontibacter qinzhouensis. Proteins placed by automatic annotation (unreviewed entries).

Sub-pathway: D-alanine from L-alanine
Step 1 of 1: alanine racemase (EC 5.1.1.1). Genes: FVR03_17260 (A0A5C8JGV5)
  L-alanine = D-alanine [RHEA:20249]

Pathway: D-alanine biosynthesis (amino-acid biosynthesis) in Pontibacter qinzhouensis.
